One subsystem of sjapgem S.japonica carotenoid curated, a genome-scale metabolic model of Saccharina japonica: 3 reactions and 4 genes.

1. tryptophan 2,3-dioxygenase
   L-tryptophan + oxygen => N-formylkynurenine  (cytosol)
   Genes: SJ12575

2. kynurenine formamidase
   N-formylkynurenine + H2O => formate + H+ + L-kynurenine  (cytosol)
   Genes: SJ22183

3. kynurenine 3-monooxygenase
   oxygen + H+ + L-kynurenine + NADPH => 3-hydroxy-L-kynurenine + H2O + NADP+  (cytosol)
   Genes: (SJ04699) or (SJ07912)

Genes: SJ22183, SJ04699, SJ07912, SJ12575

Subsystem: L-tryptophan degradation to 2-amino-3-carboxymuconate semialdehyde